MapMan bin: DNA damage response > homologous recombination repair (HR) > Smc5-Smc6 complex
Species: Saccharum spontaneum
Database: MapMan bin assignment (PLAZA 5.0)
Identifier: 14.3.6
Parent bin: DNA damage response > homologous recombination repair (HR)
Child terms with annotated genes: DNA damage response > homologous recombination repair (HR) > Smc5-Smc6 complex > NSE2-SMC5-SMC6 subcomplex (14); DNA damage response > homologous recombination repair (HR) > Smc5-Smc6 complex > NSE1-NSE3-NSE4 subcomplex (23); DNA damage response > homologous recombination repair (HR) > Smc5-Smc6 complex > NSE5-NSE6 subcomplex (7)

DNA damage response > homologous recombination repair (HR) > Smc5-Smc6 complex > NSE2-SMC5-SMC6 subcomplex (14):
Sspon.02G0017210-2B Sspon.08G0003380-1P Sspon.07G0021720-1B Sspon.02G0017210-3C Sspon.02G0017210-4D Sspon.02G0017210-1A Sspon.08G0003380-1A Sspon.08G0003380-2B Sspon.08G0003370-3C Sspon.07G0021720-3D Sspon.08G0003380-3D Sspon.02G0017210-1T Sspon.07G0021720-2C Sspon.02G0049860-1C

DNA damage response > homologous recombination repair (HR) > Smc5-Smc6 complex > NSE1-NSE3-NSE4 subcomplex (23):
- Sspon.04G0015970-1A
- Sspon.04G0003680-1A
- Sspon.04G0015970-2C
- Sspon.02G0024060-1A
- Sspon.07G0017350-2D
- Sspon.02G0024060-3D
- Sspon.06G0001770-3D
- Sspon.06G0001770-1A
- Sspon.06G0001770-2C
- Sspon.04G0022760-1B
- Sspon.05G0020450-3C
- Sspon.05G0020450-1A
- Sspon.04G0003680-2C
- Sspon.02G0024060-2B
- Sspon.04G0015970-3D
- Sspon.08G0019750-2D
- Sspon.04G0015980-2B
- Sspon.04G0003680-3D
- Sspon.05G0020450-4D
- Sspon.05G0020450-1P
- Sspon.08G0019750-1B
- Sspon.07G0017350-1A
- Sspon.05G0020450-2B

DNA damage response > homologous recombination repair (HR) > Smc5-Smc6 complex > NSE5-NSE6 subcomplex (7):
- Sspon.03G0025260-2C
- Sspon.04G0016750-4D
- Sspon.04G0016820-1A
- Sspon.04G0016750-2B
- Sspon.04G0016750-3C
- Sspon.03G0025260-1A
- Sspon.03G0025260-3D
